A KEGG organism pathway
Organism: Granulicatella adiacens (Prokaryotes > Bacteria > Bacilli > Granulicatella)
Genes are placed on KEGG's reference pathway by orthology. The organism may not use every step.
Only part of this genome's gene assignments is listed here.

[Genes]
* dnaK (K8O88_09520): molecular chaperone DnaK [K04043]
* groL (K8O88_02605): chaperonin GroEL [K04077; EC 5.6.1.7]

The pathway described above: Integrated stress response (ISR) signaling pathway - Granulicatella adiacens
KEGG pathway gad04156
Class: Cellular Processes > Cell growth and death
